Urate degradation in Deinococcus peraridilitoris DSM 19664

Class: Purine metabolism. Proteins placed by automatic annotation (unreviewed entries).

Sub-pathway: (S)-allantoin from urate
Step 1 of 3: factor independent urate hydroxylase (EC 1.7.3.3). Genes: Deipe_0078 (K9ZVW7)
  urate + O2 + H2O = 5-hydroxyisourate + H2O2 [RHEA:21368]
Step 3 of 3: 2-oxo-4-hydroxy-4-carboxy-5-ureidoimidazoline decarboxylase (EC 4.1.1.97). Genes: Deipe_0079 (K9ZXQ8)
  5-hydroxy-2-oxo-4-ureido-2,5-dihydro-1H-imidazole-5-carboxylate + H(+) = (S)-allantoin + CO2 [RHEA:26301]
